One subsystem of AGORA2 Parabacteroides merdae ERR2230111, a genome-scale metabolic model of Parabacteroides merdae ERR2230111, version 2.01: 3 reactions and 2 genes.
Reactions are grouped by the subsystem they have in other AGORA2 strains.

- 6,7-dihydrobiopterin + H+ + NADH => NAD+ + 5,6,7,8-tetrahydrobiopterin in the cytoplasm. 6, 7-Dihydropteridine Reductase (EC 1.5.1.34), encoded by ERR2230111.contigs.RAST.CDS.2945. MetaNetX MNXR97436.
- GTP + H2O => 7,8-dihydroneopterin 3-triphosphate(4-) + Formate + H+ in the cytoplasm. GTP Cyclohydrolase I (EC 3.5.4.16), encoded by ERR2230111.contigs.RAST.CDS.3304. Rhea 17476; KEGG R00424; MetaNetX MNXR100453.
- 6,7-dihydrobiopterin + H+ + NADPH => NADP+ + 5,6,7,8-tetrahydrobiopterin in the cytoplasm. NADPH:6, 7-Dihydropteridine Oxidoreductase Ec:1.5.1.34, encoded by ERR2230111.contigs.RAST.CDS.2945. MetaNetX MNXR105334.

Genes: ERR2230111.contigs.RAST.CDS.2945, ERR2230111.contigs.RAST.CDS.3304

Subsystem: Tetrahydrobiopterin metabolism